Chloride intracellular channel protein 2 (Chloride intracellular channel, isoform A, Clic, UniProt M9PHS1)

Organism: Drosophila melanogaster

Transport
Chloride ion: Cytosol => Extracellular Space; transporter in Cell Membrane